Coenzyme metabolism > thiamine pyrophosphate biosynthesis > hydroxymethylpyrimidine diphosphate biosynthesis > hydroxymethylpyrimidine phosphate synthase (ThiC)
Gossypium hirsutum, MapMan bin assignment (PLAZA 5.0)

Identifier: 7.2.1.1
Parent bin: Coenzyme metabolism > thiamine pyrophosphate biosynthesis > hydroxymethylpyrimidine diphosphate biosynthesis

Genes assigned to this bin (2):
- Gohir.A03G049500
- Gohir.D03G117800
